DNA replication in Cladophialophora bantiana CBS 173.52

Class: Genetic information processing. Proteins placed by automatic annotation (unreviewed entries).

Member: ribonucleoside-diphosphate reductase (EC 1.17.4.1). Genes: Z519_08305 (A0A0D2I3D8)
  a 2'-deoxyribonucleoside 5'-diphosphate + [thioredoxin]-disulfide + H2O = a ribonucleoside 5'-diphosphate + [thioredoxin]-dithiol [RHEA:23252]
